Organism: Jeotgalibacillus soli. Proteins placed by automatic annotation (unreviewed entries).

Sub-pathway: 5-phospho-alpha-D-ribose 1-diphosphate from D-ribose 5-phosphate (route I)
Step 1 of 1: ribose-phosphate diphosphokinase (EC 2.7.6.1). Genes: prs (KP78_00480, A0A0C2W926)
  D-ribose 5-phosphate + ATP = 5-phospho-alpha-D-ribose 1-diphosphate + AMP + H(+) [RHEA:15609]

Not placed at a step:
Member: phosphopentomutase (EC 5.4.2.7). Genes: deoB (KP78_32280, A0A0C2RR81)
  alpha-D-ribose 1-phosphate = D-ribose 5-phosphate [RHEA:18793]
  2-deoxy-alpha-D-ribose 1-phosphate = 2-deoxy-D-ribose 5-phosphate [RHEA:27658]

Pathway: 5-phospho-alpha-D-ribose 1-diphosphate biosynthesis (metabolic intermediate biosynthesis) in Jeotgalibacillus soli.
